One subsystem of AGORA2 Muribaculum intestinale YL27, a genome-scale metabolic model of Muribaculum intestinale YL27, version 2.01: 19 reactions and 25 genes.
Reactions are grouped by the subsystem they have in other AGORA2 strains.

1. 5-deoxyadenosine nuclosidase
   5-Deoxyadenosine + H2O → 5-deoxyribose + Adenine  (cytoplasm)

2. acetylglutamate kinase, EC 2.7.2.8
   N-acetyl-L-glutamate(2-) + ATP → N-acetyl-L-gamma-glutamyl phosphate(3-) + ADP  (cytoplasm)
   Genes: ADH68_RS03935

3. N-acetylornithine carbamoyltransferase, EC 2.1.3.9
   N(2)-acetyl-L-ornithine + Carbamoyl phosphate → N-Acetyl-L-citrulline + phosphate  (cytoplasm)
   Genes: ADH68_RS04375

4. acetylornithine transaminase, EC 2.6.1.11
   N(2)-acetyl-L-ornithine + 2-Oxoglutarate ⇌ 2-acetamido-5-oxopentanoate + L-glutamate  (cytoplasm)
   Genes: ADH68_RS05370

5. glutamate 5-kinase, EC 2.7.2.11
   ATP + L-glutamate → ADP + L-Glutamate 5-phosphate  (cytoplasm)
   Genes: ADH68_RS04095

6. Glutamate-5-semialdehyde dehydrogenase, reversible, EC 1.2.1.41
   L-Glutamate 5-phosphate + H+ + NADPH ⇌ L-Glutamate 5-semialdehyde + NADP+ + phosphate  (cytoplasm)
   Genes: ADH68_RS04085

7. amidase, EC 3.5.1.4
   4-Guanidinobutanamide + H2O → 4-Guanidinobutanoate + Ammonium  (cytoplasm)
   Genes: ADH68_RS09830

8. amidase, EC 3.5.1.4
   H2O + 2-Phenylacetamide → Ammonium + phenylacetate  (cytoplasm)
   Genes: ADH68_RS09830

9. amidase, EC 3.5.1.4
   Acetamide + H2O → Acetate + Ammonium  (cytoplasm)
   Genes: ADH68_RS09830

10. amidase, EC 3.5.1.4
   Acrylamide + H2O → acrylate + Ammonium  (cytoplasm)
   Genes: ADH68_RS09830

11. arginine decarboxylase, EC 4.1.1.19
   L-arginine + H+ → agmatinium(2+) + CO2  (cytoplasm)
   Genes: ADH68_RS09310

12. Agmantine deiminase, EC 3.5.3.12
   agmatinium(2+) + H2O → N-Carbamoylputrescine + Ammonium  (cytoplasm)
   Genes: ADH68_RS01310

13. L-Erythro-4-Hydroxyglutamate:2-Oxoglutarate Aminotransferase, EC 2.6.1.1
   2-Oxoglutarate + erythro-4-hydroxy-L-glutamate(1-) → 4-hydroxy-2-oxoglutarate(2-) + L-glutamate  (cytoplasm)
   Genes: ADH68_RS04795 or ADH68_RS11165 or ADH68_RS12545 or ADH68_RS02205 or ADH68_RS12900

14. 2-dehydro-3-deoxy-phosphogluconate aldolase, EC 4.1.2.14
   4-hydroxy-2-oxoglutarate(2-) ⇌ glyoxylate + Pyruvate  (cytoplasm)
   Genes: ADH68_RS12750 and ADH68_RS12750

15. methylthioadenosine nucleosidase, EC 3.2.2.16
   5-Methylthioadenosine + H2O → 5-Methylthio-D-ribose + Adenine  (cytoplasm)
   Genes: ADH68_RS06315 and ADH68_RS06315

16. ornithine cyclodeaminase, EC 4.3.1.12
   Ornithine → Ammonium + L-proline  (cytoplasm)
   Genes: ADH68_RS04800 or ADH68_RS12540

17. L-ProlineNADP+ 5-oxidoreductase, EC 1.5.1.2
   NADP+ + L-proline ⇌ 1-Pyrroline-5-carboxylate + 2 H+ + NADPH  (cytoplasm)
   Genes: ADH68_RS05375

18. L-ProlineNAD+ 5-Oxidoreductase, EC 1.5.1.2, 1.5.99.8
   NAD+ + L-proline → 1-Pyrroline-5-carboxylate + 2 H+ + NADH  (cytoplasm)
   Genes: ADH68_RS05375

19. urease, EC 3.5.1.5
   H2O + 2 H+ + Urea → CO2 + 2 Ammonium  (cytoplasm)
   Genes: (ADH68_RS01335 and ADH68_RS01325 and ADH68_RS01330) or (ADH68_RS01355 and ADH68_RS01350 and ADH68_RS01340 and ADH68_RS01345)

Subsystem: Arginine and proline metabolism